# RNA polymerase - Candidatus Moranella endobia PCIT
KEGG pathway men03020
Organism: Candidatus Moranella endobia PCIT (Prokaryotes > Bacteria > Enterobacteria > Moranella)
Projected from a reference pathway through KEGG orthologs, so not all of it need apply to this organism.
Only part of this genome's gene assignments is listed here.
Class: Genetic Information Processing > Transcription

Genes
- rpoA (MEPCIT_414): DNA-directed RNA polymerase, alpha subunit [K03040; EC 2.7.7.6]
- rpoB (MEPCIT_431): DNA-directed RNA polymerase subunit beta [K03043; EC 2.7.7.6]
- rpoC (MEPCIT_430): DNA-directed RNA polymerase subunit beta' [K03046; EC 2.7.7.6]
- rpoZ (MEPCIT_187): DNA-directed RNA polymerase, omega subunit [K03060; EC 2.7.7.6]
